A KEGG organism pathway
Organism: Cutibacterium equinum (Prokaryotes > Bacteria > Actinomycetota > Cutibacterium)
Projected from a reference pathway through KEGG orthologs, so not all of it need apply to this organism.

## Reaction sequence 1 (genes listed for only part of it)
(1) D-Galactose <=> alpha-D-Galactose (R10619, EC 5.1.3.3). Catalysed by aldose 1-epimerase: O6R08_04550.
(2) alpha-D-Galactose => alpha-D-Galactose 1-phosphate. ATP + alpha-D-Galactose <=> ADP + alpha-D-Galactose 1-phosphate (R01092, EC 2.7.1.6). Catalysed by galactokinase: galK (O6R08_10445), O6R08_10945.
(3) alpha-D-Galactose 1-phosphate + UDP-glucose <=> UDP-alpha-D-galactose + D-Glucose 1-phosphate. Reaction R00955. No gene is listed for this step.
(4) UDP-alpha-D-galactose <=> UDP-glucose. UDP-glucose <=> UDP-alpha-D-galactose (R00291, EC 5.1.3.2). Catalysed by UDP-glucose 4-epimerase: galE (O6R08_00195).

## Further reactions
D-Tagatose 6-phosphate <=> D-Tagatose 1,6-bisphosphate. D-Tagatose 6-phosphate + ATP <=> D-Tagatose 1,6-bisphosphate + ADP (R03236, EC 2.7.1.11). Catalysed by 6-phosphofructokinase 1: O6R08_10845; 6-phosphofructokinase 2: O6R08_00475; ATP-dependent phosphofructokinase / diphosphate-dependent phosphofructokinase: O6R08_00265.
D-Tagatose 6-phosphate <=> D-Tagatose 1,6-bisphosphate. CTP + D-Tagatose 6-phosphate <=> CDP + D-Tagatose 1,6-bisphosphate (R03237, EC 2.7.1.11). Catalysed by 6-phosphofructokinase 1: O6R08_10845; 6-phosphofructokinase 2: O6R08_00475.
D-Tagatose 6-phosphate <=> D-Tagatose 1,6-bisphosphate. UTP + D-Tagatose 6-phosphate <=> UDP + D-Tagatose 1,6-bisphosphate (R03238, EC 2.7.1.11). Catalysed by 6-phosphofructokinase 1: O6R08_10845; 6-phosphofructokinase 2: O6R08_00475.
D-Tagatose 6-phosphate <=> D-Tagatose 1,6-bisphosphate. ITP + D-Tagatose 6-phosphate <=> IDP + D-Tagatose 1,6-bisphosphate (R03239, EC 2.7.1.11). Catalysed by 6-phosphofructokinase 1: O6R08_10845; 6-phosphofructokinase 2: O6R08_00475.
Galactitol => Galactitol 1-phosphate. Galactitol + Protein N(pi)-phospho-L-histidine <=> Galactitol 1-phosphate + Protein histidine (R05570, EC 2.7.1.200). Catalysed by galactitol PTS system EIIA component: O6R08_01645; galactitol PTS system EIIB component: O6R08_01605, O6R08_01650.
Lactose => alpha-D-Glucose + D-Galactose. Lactose + H2O <=> alpha-D-Glucose + D-Galactose (R01678, EC 3.2.1.23). Catalysed by beta-galactosidase: O6R08_07660.
alpha-D-Glucose <=> alpha-D-Glucose 6-phosphate. ATP + alpha-D-Glucose <=> ADP + alpha-D-Glucose 6-phosphate (R01786, EC 2.7.1.2). Catalysed by glucokinase: O6R08_03330.
Galactan => D-Galactose. Galactan + H2O <=> D-Galactose + Galactan (R01105, EC 3.2.1.23). Catalysed by beta-galactosidase: O6R08_07660.
alpha-D-Galactosyl-(1->3)-1D-myo-inositol <=> D-Galactose + myo-Inositol. alpha-D-Galactosyl-(1->3)-1D-myo-inositol + H2O <=> myo-Inositol + D-Galactose (R01194, EC 3.2.1.22). Catalysed by alpha-galactosidase: O6R08_09440.
Raffinose => Sucrose. Raffinose + H2O <=> D-Galactose + Sucrose (R01103, EC 3.2.1.22). Catalysed by alpha-galactosidase: O6R08_09440.
Sucrose => D-Glucose + D-Fructose. Sucrose + H2O <=> D-Fructose + D-Glucose (R00801, EC 3.2.1.20). Catalysed by alpha-glucosidase: O6R08_07340.
Melibiose => D-Galactose + D-Glucose. Melibiose + H2O <=> D-Galactose + D-Glucose (R01101, EC 3.2.1.22). Catalysed by alpha-galactosidase: O6R08_09440.
Stachyose => D-Galactose + Raffinose. Stachyose + H2O <=> Raffinose + D-Galactose (R03634, EC 3.2.1.22). Catalysed by alpha-galactosidase: O6R08_09440.
D-Gal alpha 1->6D-Gal alpha 1->6D-Glucose => Melibiose + D-Galactose. D-Gal alpha 1->6D-Gal alpha 1->6D-Glucose + H2O <=> D-Galactose + Melibiose (R05549, EC 3.2.1.22). Catalysed by alpha-galactosidase: O6R08_09440.
D-Glucose 1-phosphate <=> UDP-glucose. UTP + D-Glucose 1-phosphate <=> Diphosphate + UDP-glucose (R00289, EC 2.7.7.9). Catalysed by UTP--glucose-1-phosphate uridylyltransferase: O6R08_02145.
D-Glucose 1-phosphate <=> alpha-D-Glucose 6-phosphate (R00959, EC 5.4.2.2). Catalysed by phosphoglucomutase: pgm (O6R08_04990).
3-beta-D-Galactosyl-sn-glycerol <=> Glycerol + D-Galactose. 3-beta-D-Galactosyl-sn-glycerol + H2O <=> D-Galactose + Glycerol (R01104, EC 3.2.1.22). Catalysed by alpha-galactosidase: O6R08_09440.
Epimelibiose <=> D-Mannose + D-Galactose. Epimelibiose + H2O <=> D-Mannose + D-Galactose (R01329, EC 3.2.1.22). Catalysed by alpha-galactosidase: O6R08_09440.
Melibiitol <=> D-Sorbitol + D-Galactose. Melibiitol + H2O <=> D-Sorbitol + D-Galactose (R02926, EC 3.2.1.22). Catalysed by alpha-galactosidase: O6R08_09440.

This pathway is Galactose metabolism - Cutibacterium equinum.
KEGG pathway cequ00052
Class: Metabolism > Carbohydrate metabolism
